Cytokinins-O-glucoside biosynthesis

Organism: Malus domestica
Source: Plant Reactome R-MDO-1119473; GO: cytokinin biosynthetic process (GO:0009691)

Inferred computationally, by protein orthology, from the curated rice pathway; names of forms and residue numbers follow that pathway's proteins.

Parent pathway: Hormone signaling, transport, and metabolism

Steps (the source gives no order):

(1) trans-zeatin+UDP-D-glucose->trans-zeatin-O-glucoside+UDP
trans-zeatin + UDP-Glc => trans-zeatin-O-glucoside + UDP
Location: cytosol
Catalyst: Trans-zeatin O-beta-D-glucosyltransferase, trans-zeatin O-beta-D-glucosyltransferase activity (EC 2.4.1.203)
Where:
  UDP-Glc = UDP-alpha-D-glucose(2-)
  Trans-zeatin O-beta-D-glucosyltransferase = any of Homologues of UDP-glucoronosyl and UDP-glucosyl transferase domain containing protein (LOC_OS07G13770.1), Homologues of cytokinin-N-glucosyltransferase (LOC_OS07G13800.1), Homologues of cytokinin-N-glucosyltransferase 1 (LOC_OS07G13634.1), Homologues of cytokinin-N-glucosyltransferase 1 (LOC_OS11G25454.1), Homologues of cytokinin-O-glucosyltransferase 2 (LOC_OS04G25800.1), MD12G0084300
  Homologues of UDP-glucoronosyl and UDP-glucosyl transferase domain containing protein (LOC_OS07G13770.1) = any of MD01G0113500, MD07G0172700, LOC114824505, MD01G0118500, LOC103406365, LOC103411305, LOC103419415, MD07G0173400, MD07G0173000
  Homologues of cytokinin-N-glucosyltransferase (LOC_OS07G13800.1) = any of MD01G0113500, MD07G0172700, LOC114824505, MD01G0114800, MD01G0118500, LOC103406365, LOC103411305, MD03G0067700, LOC103419415, MD07G0173400, MD07G0173000
  Homologues of cytokinin-N-glucosyltransferase 1 (LOC_OS07G13634.1) = any of MD11G0071700, MD07G0172900, MD01G0113500, MD03G0067400, MD07G0172700, MD01G0114800, LOC114824505, MD01G0118500, LOC103406365, LOC103411305, MD03G0067700, LOC103419415, MD07G0173400, MD07G0173000
  Homologues of cytokinin-N-glucosyltransferase 1 (LOC_OS11G25454.1) = any of MD07G0172800, MD11G0071700, MD07G0172900, MD03G0067400, MD01G0113500, MD07G0172700, LOC114824505, MD01G0114800, MD01G0118500, LOC103406365, LOC103411305, MD03G0067700, LOC103419415, MD07G0173400, MD07G0173000
  Homologues of cytokinin-O-glucosyltransferase 2 (LOC_OS04G25800.1) = any of LOC103436029, LOC103431826, LOC103425095, MD15G0054700

(2) dihydrozeatin+UDP-D-glucose->dihydrozeatin-O-glucoside+UDP
dihydrozeatin + UDP-Glc => dihydrozeatin-O-glucoside + UDP
Location: cytosol
Catalyst: Trans-zeatin O-beta-D-glucosyltransferase, glycosyltransferase activity (EC 2.4)

(3) cis-zeatin+UDP-D-glucose->cis-zeatin-O-glucoside+UDP
cis-zeatin + UDP-Glc => cis-zeatin-O-glucoside + UDP
Location: cytosol
Catalyst: Cis-zeatin O-beta-D-glucosyltransferase, cis-zeatin O-beta-D-glucosyltransferase activity (EC 2.4.1.215)
Where:
  Cis-zeatin O-beta-D-glucosyltransferase = any of Homologues of cytokinin-N-glucosyltransferase (LOC_OS07G13800.1), Homologues of cytokinin-N-glucosyltransferase 1 (LOC_OS11G25454.1), Homologues of cytokinin-O-glucosyltransferase 2 (LOC_OS04G25800.1), MD12G0084300

(4) dihydrozeatin-9-N-glucoside+UDP-D-glucose->dihydrozeatin-9-N-glucoside-O-glucoside+UDP
dihydrozeatin-9-N-glucoside + UDP-Glc => dihydrozeatin-9-N-glucoside-O-glucoside + UDP
Location: cytosol
Catalyst: Trans-zeatin O-beta-D-glucosyltransferase, glycosyltransferase activity (EC 2.4)
Where:
  dihydrozeatin-9-N-glucoside = 9-(alpha-D-glucosyl)dihydrozeatin

Members (20): LOC103406365, LOC103411305, LOC103419415, LOC103425095, LOC103431826, LOC103436029, LOC114824505, MD01G0113500, MD01G0114800, MD01G0118500, MD03G0067400, MD03G0067700, MD07G0172700, MD07G0172800, MD07G0172900, MD07G0173000, MD07G0173400, MD11G0071700, MD12G0084300, MD15G0054700